Isopentenyl diphosphate biosynthesis via DXP pathway in Meridianimarinicoccus roseus

Class: Isoprenoid biosynthesis. Proteins placed by automatic annotation (unreviewed entries).

Sub-pathway: isopentenyl diphosphate from 1-deoxy-D-xylulose 5-phosphate
Step 1 of 6: 1-deoxy-D-xylulose-5-phosphate reductoisomerase (EC 1.1.1.267). Genes: dxr (DKT77_07575, A0A2V2LNP8)
  2-C-methyl-D-erythritol 4-phosphate + NADP(+) = 1-deoxy-D-xylulose 5-phosphate + NADPH + H(+) [RHEA:13717]
Step 3 of 6: 4-(cytidine 5'-diphospho)-2-C-methyl-D-erythritol kinase (EC 2.7.1.148). Genes: ispE (DKT77_16305, A0A2V2L8R8)
  4-CDP-2-C-methyl-D-erythritol + ATP = 4-CDP-2-C-methyl-D-erythritol 2-phosphate + ADP + H(+) [RHEA:18437]
Step 4 of 6: 2-C-methyl-D-erythritol 2,4-cyclodiphosphate synthase (EC 4.6.1.12); 2-C-methyl-D-erythritol 4-phosphate cytidylyltransferase (EC 2.7.7.60). Genes: ispDF (DKT77_03245, A0A2V2LGH2)
  4-CDP-2-C-methyl-D-erythritol 2-phosphate = 2-C-methyl-D-erythritol 2,4-cyclic diphosphate + CMP [RHEA:23864]
  2-C-methyl-D-erythritol 4-phosphate + CTP + H(+) = 4-CDP-2-C-methyl-D-erythritol + diphosphate [RHEA:13429]
Step 5 of 6: (E)-4-hydroxy-3-methylbut-2-enyl-diphosphate synthase (flavodoxin) (EC 1.17.7.3). Genes: ispG (DKT77_04980, A0A2V2LKT5)
  (2E)-4-hydroxy-3-methylbut-2-enyl diphosphate + oxidized [flavodoxin] + H2O + 2 H(+) = 2-C-methyl-D-erythritol 2,4-cyclic diphosphate + reduced [flavodoxin] [RHEA:43604]
Step 6 of 6: 4-hydroxy-3-methylbut-2-enyl diphosphate reductase (EC 1.17.7.4). Genes: ispH (DKT77_04250, A0A2V2LEE4)
  isopentenyl diphosphate + 2 oxidized [2Fe-2S]-[ferredoxin] + H2O = (2E)-4-hydroxy-3-methylbut-2-enyl diphosphate + 2 reduced [2Fe-2S]-[ferredoxin] + 2 H(+) [RHEA:24488]
  dimethylallyl diphosphate + 2 oxidized [2Fe-2S]-[ferredoxin] + H2O = (2E)-4-hydroxy-3-methylbut-2-enyl diphosphate + 2 reduced [2Fe-2S]-[ferredoxin] + 2 H(+) [RHEA:24825]
